EMBL GEMs Calothrix rhizosoleniae SC01: Phosphate and sulfur
Organism: Calothrix rhizosoleniae SC01
3 reactions.
The model file names no subsystems; reactions are grouped by the subsystem or pathway that their identifiers have in BiGG, VMH, KEGG or MetaCyc, so a group may be only a fragment of its pathway.

1. FmnRD dependent monooxygenase  methanesulfonate (FDMO_1)
   Methanesulfonate + O2 + Flavin mononucleotide reduced -> Formaldehyde + FMN + H+ + H2O + Sulfite  (cytosol)

2. FMN dependent monooxygenase  hexanesulfonate (FDMO3_1)
   O2 + Flavin mononucleotide reduced + Hexanesulfonate -> FMN + H+ + H2O + Sulfite + Hexanal  (cytosol)

3. FMN dependent monooxygenase  taurine (FDMO4_1)
   O2 + Taurine + Flavin mononucleotide reduced -> FMN + H+ + H2O + Sulfite + Aminoacetaldehyde  (cytosol)